Organism: Ampelomyces quisqualis. Proteins placed by automatic annotation (unreviewed entries).

Sub-pathway: (S)-3-hydroxy-3-methylglutaryl-CoA from 3-isovaleryl-CoA
Step 2 of 3: methylcrotonoyl-CoA carboxylase (EC 6.4.1.4). Genes: BDU57DRAFT_556193 (A0A6A5QJB6)
  3-methylbut-2-enoyl-CoA + hydrogencarbonate + ATP = 3-methyl-(2E)-glutaconyl-CoA + ADP + phosphate + H(+) [RHEA:13589]

Pathway: L-leucine degradation (amino-acid degradation) in Ampelomyces quisqualis.
